L-lysine degradation via saccharopine pathway in Pasteurella multocida subsp. multocida str. Pm70

Class: Amino-acid degradation. Proteins placed by automatic annotation (unreviewed entries).

Sub-pathway: glutaryl-CoA from L-lysine
Step 6 of 6: dihydrolipoyllysine-residue succinyltransferase (EC 2.3.1.61). Genes: sucB (PM0278, Q9CNZ2)
  N(6)-[(R)-dihydrolipoyl]-L-lysyl-[protein] + succinyl-CoA = N(6)-[(R)-S(8)-succinyldihydrolipoyl]-L-lysyl-[protein] + CoA [RHEA:15213]
